Pathway: Lysosome - Ilumatobacter coccineus
KEGG pathway aym04142
Organism: Ilumatobacter coccineus (Prokaryotes > Bacteria > Actinomycetota > Ilumatobacter)
The steps and any description are KEGG's general ones. This genome's genes are matched to them by orthology.
Only part of this genome's gene assignments is listed here.
Class: Cellular Processes > Transport and catabolism

Genes:
* YM304_25780: putative glycosidase [K01195; EC 3.2.1.31]
* YM304_15730: putative glycosidase [K01206; EC 3.2.1.51]
